MapMan bin: External stimuli response > gravity > sensing and signalling > transcription factor (SHR)
Species: Medicago truncatula
Database: MapMan bin assignment (PLAZA 5.0)
Identifier: 26.3.1.4
Parent bin: External stimuli response > gravity > sensing and signalling

Genes assigned to this bin (3):
- Medtr2g099110
- Medtr4g097080
- Medtr5g015490
